# Nucleotide excision repair - Pseudomonas cimarronensis MAC6
KEGG pathway pcim03420
Organism: Pseudomonas cimarronensis MAC6 (Prokaryotes > Bacteria > other Gammaproteobacteria > Pseudomonadales)
Genes are placed on KEGG's reference pathway by orthology. The organism may not use every step.
Only part of this genome's gene assignments is listed here.
Class: Genetic Information Processing > Replication and repair

Nucleotide excision repair (NER) is a mechanism to recognize and repair bulky DNA damage caused by compounds, environmental carcinogens, and exposure to UV-light. In humans hereditary defects in the NER pathway are linked to at least three diseases: xeroderma pigmentosum (XP), Cockayne syndrome (CS), and trichothiodystrophy (TTD). The repair of damaged DNA involves at least 30 polypeptides within two different sub-pathways of NER known as transcription-coupled repair (TCR-NER) and global genome repair (GGR-NER). TCR refers to the expedited repair of lesions located in the actively transcribed strand of genes by RNA polymerase II (RNAP II). In GGR-NER the first step of damage recognition involves XPC-hHR23B complex together with XPE complex (in prokaryotes, uvrAB complex). The following steps of GGR-NER and TCR-NER are similar.

Genes:
polA (ACOCLD_02350): DNA polymerase I [K02335; EC 2.7.7.7]
uvrB (ACOCLD_15620): excinuclease ABC subunit B [K03702]
